Organism: Solanum tuberosum
Source: MapMan bin assignment (Mercator4 v7, UniTato)

Genes assigned to this bin (1):
- Soltu.DM.06G008860

MapMan bin: Vesicle trafficking > anterograde trafficking > AP-3 vacuole cargo adaptor complex > large subunit beta *(AP3B)
Identifier: 22.1.6.2
Parent bin: Vesicle trafficking > anterograde trafficking > AP-3 vacuole cargo adaptor complex
